Hopanoid biosynthesis in Paenibacillus prosopidis

Class: Secondary metabolite biosynthesis. Proteins placed by automatic annotation (unreviewed entries).

Other members. Genes: DFP97_102449 (A0A368W678)
